Organism: Chryseobacterium taichungense. Proteins placed by automatic annotation (unreviewed entries).

Other members. Genes: SAMN05421856_101241 (A0A1H7VUE4)

Pathway: DNA replication (genetic information processing) in Chryseobacterium taichungense.
